Alpha-ribazole biosynthesis in Vreelandella aquamarina

Class: Nucleoside biosynthesis. Proteins placed by automatic annotation (unreviewed entries).

Sub-pathway: alpha-ribazole from 5,6-dimethylbenzimidazole
Step 1 of 2: nicotinate-nucleotide--dimethylbenzimidazole phosphoribosyltransferase (EC 2.4.2.21). Genes: cobT (HMEPL2_01780, A0A6F8X9Q5)
  5,6-dimethylbenzimidazole + nicotinate beta-D-ribonucleotide = alpha-ribazole 5'-phosphate + nicotinate + H(+) [RHEA:11196]
